A KEGG organism pathway
Organism: Liquorilactobacillus hordei (Prokaryotes > Bacteria > Bacilli > Liquorilactobacillus)
Genes are placed on KEGG's reference pathway by orthology. The organism may not use every step.

[Interactions and regulation (reference wiring, genes placed by orthology)]
  BSQ49_03120 [luxS]/BSQ49_09640 [luxS] is linked to R-THMF (relation type not given).

[Genes]
  BSQ49_03120: S-ribosylhomocysteine lyase [K07173; EC 4.4.1.21]
  BSQ49_09640: S-ribosylhomocysteine lyase [K07173; EC 4.4.1.21]
  BSQ49_04350: hypothetical protein [K12990; EC 2.4.1.-]
  BSQ49_01990: ABC transporter substrate-binding protein [K02055]
  BSQ49_02000: ABC transporter permease [K02053]
  BSQ49_01995: ABC transporter permease [K02054]
  BSQ49_02005: ABC transporter [K02052]
  BSQ49_11195: hypothetical protein [K09936]
  BSQ49_01060: peptide ABC transporter substrate-binding protein [K15580]
  BSQ49_02080: peptide ABC transporter substrate-binding protein [K15580]
  BSQ49_02160: peptide ABC transporter substrate-binding protein [K15580]
  BSQ49_05390: peptide-binding protein [K15580]
  BSQ49_06940: peptide ABC transporter substrate-binding protein [K15580]
  BSQ49_09670: hypothetical protein [K15580]
  BSQ49_10460: peptide ABC transporter substrate-binding protein [K15580]
  BSQ49_11180: peptide ABC transporter substrate-binding protein [K15580]
  BSQ49_01065: peptide ABC transporter permease [K15581]
  BSQ49_05395: peptide ABC transporter permease [K15581]
  BSQ49_01070: peptide ABC transporter permease [K15582]
  BSQ49_05400: peptide ABC transporter permease [K15582]
  BSQ49_01075: peptide ABC transporter ATP-binding protein [K15583]
  BSQ49_05405: oligopeptide transport ATP-binding protein AmiE [K15583]
  BSQ49_01080: ABC transporter ATP-binding protein [K10823]
  BSQ49_05410: peptide ABC transporter ATP-binding protein [K10823]
  BSQ49_10535: transcriptional regulator [K20373]
  BSQ49_00880: transcriptional regulator [K20375]
  BSQ49_04835: OxaA precursor [K03217]
  BSQ49_11740: hypothetical protein [K03217]
  BSQ49_02800: preprotein translocase subunit SecE [K03073]
  BSQ49_03180: preprotein translocase subunit SecG [K03075]
  BSQ49_01645: preprotein translocase subunit SecY [K03076]
  BSQ49_04400: accessory Sec system protein translocase subunit SecY2 [K03076]
  BSQ49_03580: preprotein translocase subunit YajC [K03210]
  BSQ49_03025: preprotein translocase subunit SecA [K03070; EC 7.4.2.8]
  BSQ49_04420: accessory Sec system translocase SecA2 [K03070; EC 7.4.2.8]
  BSQ49_07580: signal recognition particle-docking protein FtsY [K03110]
  BSQ49_07570: signal recognition particle protein [K03106; EC 3.6.5.4]

The pathway described above: Quorum sensing - Liquorilactobacillus hordei
KEGG pathway lhw02024
Class: Cellular Processes > Cellular community - prokaryotes
